Pentose phosphate pathway in Patulibacter minatonensis DSM 18081
Subsystem of EMBL GEMs Patulibacter minatonensis DSM 18081, a genome-scale metabolic model of Patulibacter minatonensis DSM 18081. It holds 9 reactions and 8 genes.
The model file names no subsystems; reactions are grouped by the subsystem or pathway that their identifiers have in BiGG, VMH, KEGG or MetaCyc, so a group may be only a fragment of its pathway.

- NADP+ + Beta D glucose 6 phosphate => 6-phospho-D-glucono-1,5-lactone + H+ + NADPH in the cytosol. Beta-D-Glucose-6-phosphate NADP+ 1-oxoreductase (EC 1.1.1.49), encoded by WP_026911412.1.
- D-Glucose 6-phosphate + NADP+ <=> 6-phospho-D-glucono-1,5-lactone + H+ + NADPH in the cytosol. Glucose 6-phosphate dehydrogenase (EC 1.1.1.49), encoded by WP_026911412.1.
- 6-phospho-D-glucono-1,5-lactone + H2O => 6-Phospho-D-gluconate + H+ in the cytosol. 6-phosphogluconolactonase (EC 3.1.1.31), encoded by WP_051471684.1.
- 6-Phospho-D-gluconate + NADP+ => CO2 + NADPH + D-Ribulose 5-phosphate in the cytosol. Phosphogluconate dehydrogenase (EC 1.1.1.44), encoded by WP_026911413.1.
- D-Ribulose 5-phosphate <=> D-Xylulose 5-phosphate in the cytosol. Ribulose 5-phosphate 3-epimerase (EC 5.1.3.1), encoded by WP_084270154.1.
- Alpha-D-Ribose 5-phosphate + D-Xylulose 5-phosphate <=> Glyceraldehyde 3-phosphate + Sedoheptulose 7-phosphate in the cytosol. Transketolase (EC 2.2.1.1), encoded by WP_026910261.1.
- Glyceraldehyde 3-phosphate + Sedoheptulose 7-phosphate <=> D-Erythrose 4-phosphate + D-Fructose 6-phosphate in the cytosol. Transaldolase (EC 2.2.1.2), encoded by WP_026911761.1.
- D-Erythrose 4-phosphate + D-Xylulose 5-phosphate <=> D-Fructose 6-phosphate + Glyceraldehyde 3-phosphate in the cytosol. Transketolase (EC 2.2.1.1), encoded by WP_026910261.1.
- Alpha-D-Ribose 5-phosphate <=> D-Ribulose 5-phosphate in the cytosol. Ribose-5-phosphate isomerase (EC 5.3.1.6), encoded by WP_026909487.1 or WP_026911447.1.